Chorismate biosynthesis in Novimethylophilus kurashikiensis

Class: Metabolic intermediate biosynthesis. Proteins placed by automatic annotation (unreviewed entries).

Sub-pathway: chorismate from D-erythrose 4-phosphate and phosphoenolpyruvate
Step 1 of 7: 3-deoxy-7-phosphoheptulonate synthase (EC 2.5.1.54). Genes: aroF (NMK_2663, A0A2R5FA04)
  D-erythrose 4-phosphate + phosphoenolpyruvate + H2O = 7-phospho-2-dehydro-3-deoxy-D-arabino-heptonate + phosphate [RHEA:14717]
Step 2 of 7: 3-dehydroquinate synthase (EC 4.2.3.4). Genes: aroB (NMK_1466, A0A2R5FBA8)
  7-phospho-2-dehydro-3-deoxy-D-arabino-heptonate = 3-dehydroquinate + phosphate [RHEA:21968]
Step 3 of 7: 3-dehydroquinate dehydratase (EC 4.2.1.10). Genes: aroQ (NMK_1504, A0A2R5FB86)
  3-dehydroquinate = 3-dehydroshikimate + H2O [RHEA:21096]
Step 4 of 7: shikimate dehydrogenase (NADP(+)) (EC 1.1.1.25). Genes: aroE (NMK_1081, A0A2R5F580)
  shikimate + NADP(+) = 3-dehydroshikimate + NADPH + H(+) [RHEA:17737]
Step 5 of 7: shikimate kinase (EC 2.7.1.71). Genes: aroK (NMK_1467, A0A2R5F789)
  shikimate + ATP = 3-phosphoshikimate + ADP + H(+) [RHEA:13121]
Step 6 of 7: 3-phosphoshikimate 1-carboxyvinyltransferase (EC 2.5.1.19). Genes: aroA (NMK_0249, A0A2R5F247)
  3-phosphoshikimate + phosphoenolpyruvate = 5-O-(1-carboxyvinyl)-3-phosphoshikimate + phosphate [RHEA:21256]
Step 7 of 7: chorismate synthase (EC 4.2.3.5). Genes: aroC (NMK_3297, A0A2R5FBU4)
  5-O-(1-carboxyvinyl)-3-phosphoshikimate = chorismate + phosphate [RHEA:21020]
